# RNA processing > RNA modification > mRNA methylation > adenosine N6-methylation > adenosine N6-methyltransferase complex > component MTB

Organism: Glycine max
Source: MapMan bin assignment (PLAZA 5.0)

Genes assigned to this bin (2):
- LOC100790586 (N6-adenosine-methyltransferase non-catalytic subunit MTB)
- LOC100798100 (N6-adenosine-methyltransferase non-catalytic subunit MTB)

Identifier: 16.5.8.1.1.2
Parent bin: RNA processing > RNA modification > mRNA methylation > adenosine N6-methylation > adenosine N6-methyltransferase complex
